A KEGG organism pathway
Organism: Ursus maritimus (polar bear) (Eukaryotes > Animals > Mammals > Carnivora)
Derived from the reference map by orthology, which does not show that the pathway is active here.

Interactions and regulation (reference wiring, genes placed by orthology)
Key: -> activation, -| inhibition, => induced expression, =| repressed expression, --- binding, -+- dissociation, ..> indirect effect, -/- lost interaction, ... state change.
PTPRC -> LCK; FYN (dephosphorylation)
FYN -> LCK; 103671189 [ZAP70] (phosphorylation)
LCK -> 103671189 [ZAP70] (phosphorylation)
103671189 [ZAP70] --- CD247; DLG1
103671189 [ZAP70] -> MAPK14 group (MAPK14, MAPK13, MAPK11, MAPK12); LAT; LCP2 (phosphorylation)
CD247 --- FYN (phosphorylation)
DLG1 --- MAPK14 group
MAPK14 group -> NFATC2/NFATC1/NFATC3 (indirect effect)
NFATC2/NFATC1/NFATC3 => IL2; IL4; IL5; IL10; IFNG; CSF2; TNF; CDK4
LAT --- GRAP2
GRAP2 --- LCP2
CD4/CD8A/CD8B --- LCK
CD3E --- FYN (phosphorylation)
CBLB -| LCK; FYN (ubiquitination)
CBLB -| 103671189 [ZAP70] (ubiquitination)
NCK1/NCK2 --- LCP2
NCK1/NCK2 -> PAK1 group (PAK1, PAK2, PAK3, PAK4, PAK5, PAK6) (phosphorylation)
GRB2 --- LAT
GRB2 -> SOS2/SOS1
SOS2/SOS1 -> RASGRP1
RASGRP1 -> HRAS group (HRAS, KRAS, NRAS, 103669173 [HRAS])
HRAS group ..> FOS/JUN
HRAS group -> RAF1
RAF1 -> MAP2K1/MAP2K2 (phosphorylation)
MAP2K1/MAP2K2 -> MAPK3/MAPK1 (phosphorylation)
MAPK3/MAPK1 -> FOS/JUN (phosphorylation)
FOS/JUN => IL2; IL4; IL5; IL10; IFNG; CSF2; TNF; CDK4
ITK/TEC --- LCP2
ITK/TEC -> VAV3/VAV2/VAV1; PLCG1 (phosphorylation)
VAV3/VAV2/VAV1 --- LCP2
VAV3/VAV2/VAV1 -> CDC42/RHOA
PLCG1 --- LCP2; LAT
PLCG1 is linked to PRKCQ and RASGRP1 via Diacylglycerol
PLCG1 -> D-myo-Inositol 1,4,5-trisphosphate
PRKCQ -> MAP3K7
PRKCQ -> CARD11 (phosphorylation)
MAP3K7 -> IKBKB (phosphorylation)
IKBKB phosphorylates NFKBIB/NFKBIA/NFKBIE
NFKBIB/NFKBIA/NFKBIE -+- NFKB1/RELA
NFKB1/RELA => IL2; IL4; IL5; IL10; IFNG; CSF2; TNF; CDK4
Calcium cation -> PPP3CB group (PPP3CB, PPP3CC, PPP3CA, PPP3R1, PPP3R2)
PPP3CB group -> NFATC2/NFATC1/NFATC3 (dephosphorylation)
PTPN6/PTPN11/103682087 [PTPN11] --- PDCD1; CTLA4
PTPN6/PTPN11/103682087 [PTPN11] -| 103671189 [ZAP70]; CD247; PIK3CD group (PIK3CD, PIK3CA, PIK3CB, PIK3R1, PIK3R3, PIK3R2) (dephosphorylation)
PDCD1 -> PPP2CB group (PPP2CB, PPP2CA, PPP2R1A, PPP2R1B, PPP2R2C, PPP2R2D, PPP2R2B, PPP2R2A, PPP2R3C, PPP2R3B, PPP2R3A, PPP2R5C, PPP2R5D, PPP2R5E, PPP2R5A, PPP2R5B)
PPP2CB group -| AKT2/AKT3/AKT1 (dephosphorylation)
AKT2/AKT3/AKT1 -| GSK3B (phosphorylation)
AKT2/AKT3/AKT1 -> MAP3K8 (phosphorylation)
MAP3K8 -> MAP3K14 (phosphorylation)
MAP3K14 -> the complex of IKBKB + IKBKG + CHUK (phosphorylation)
GSK3B -| NFATC2/NFATC1/NFATC3 (phosphorylation)
PIK3CD group is linked to AKT2/AKT3/AKT1 via Phosphatidylinositol-3,4,5-trisphosphate
PIK3CD group is linked to PDPK1 (relation type not given)
PDPK1 -> AKT2/AKT3/AKT1 (phosphorylation)
BCL10 --- MAP3K7
the complex of MALT1 + BCL10 + CARD11 -> IKBKG (ubiquitination)
MAP2K7 -> MAP3K7; MAPK8/MAPK10/MAPK9 (phosphorylation)
MAPK8/MAPK10/MAPK9 -> FOS/JUN (phosphorylation)
ICOS -> CD40LG; PIK3CD group
CD28 -> GRB2; PIK3CD group

Genes
PTPN6 (103656221): tyrosine-protein phosphatase non-receptor type 6 [K05697; EC 3.1.3.48]
CD4 (103656225): T-cell surface glycoprotein CD4 isoform X1 [K06454]
MAP3K8 (103656496): mitogen-activated protein kinase kinase kinase 8 [K04415; EC 2.7.11.25]
CDK4 (103656694): cyclin-dependent kinase 4 [K02089; EC 2.7.11.22]
PPP2R5C (103656765): serine/threonine-protein phosphatase 2A 56 kDa regulatory subunit gamma isoform isoform X4 [K11584]
IFNG (103656858): interferon gamma [K04687]
PPP2R1A (103657330): serine/threonine-protein phosphatase 2A 65 kDa regulatory subunit A alpha isoform isoform X5 [K03456]
IL10 (103657674): interleukin-10 [K05443]
PTPRC (103657689): receptor-type tyrosine-protein phosphatase C isoform X3 [K06478; EC 3.1.3.48]
MAPK3 (103657827): mitogen-activated protein kinase 3 isoform X1 [K04371; EC 2.7.11.24]
LAT (103657908): linker for activation of T-cells family member 1 isoform X1 [K07362]
PPP2R2C (103658340): protein phosphatase 2, regulatory subunit B, gamma [K04354]
PPP2R2D (103658377): serine/threonine-protein phosphatase 2A 55 kDa regulatory subunit B delta isoform isoform X3 [K04354]
NFATC1 (103658473): nuclear factor of activated T-cells, cytoplasmic 1 isoform X1 [K04446]
CHUK (103658916): inhibitor of nuclear factor kappa-B kinase subunit alpha [K04467; EC 2.7.11.10]
PPP2CB (103659105): serine/threonine-protein phosphatase 2A catalytic subunit beta isoform [K04382; EC 3.1.3.16]
CD28 (103659772): T-cell-specific surface glycoprotein CD28 [K06470]
CTLA4 (103659775): cytotoxic T-lymphocyte protein 4 isoform X1 [K06538]
ICOS (103659776): inducible T-cell costimulator isoform X1 [K06713]
MAP3K7 (103660092): mitogen-activated protein kinase kinase kinase 7 isoform X1 [K04427; EC 2.7.11.25]
NFKBIB (103661015): LOW QUALITY PROTEIN: NF-kappa-B inhibitor beta [K02581]
AKT2 (103661038): RAC-beta serine/threonine-protein kinase isoform X1 [K04456; EC 2.7.11.1]
PAK4 (103661079): serine/threonine-protein kinase PAK 4 [K05734; EC 2.7.11.1]
PTPN11 (103661289): tyrosine-protein phosphatase non-receptor type 11 isoform X1 [K07293; EC 3.1.3.48]
IL2 (103661804): interleukin-2 [K05429]
CD3G (103662336): T-cell surface glycoprotein CD3 gamma chain [K06452]
CD3D (103662337): T-cell surface glycoprotein CD3 delta chain [K06450]
CD3E (103662338): T-cell surface glycoprotein CD3 epsilon chain [K06451]
PPP2R1B (103662531): serine/threonine-protein phosphatase 2A 65 kDa regulatory subunit A beta isoform isoform X1 [K03456]
PDCD1 (103662595): programmed cell death protein 1 isoform X1 [K06744]
BCL10 (103662957): B-cell lymphoma/leukemia 10 [K07368]
PIK3R1 (103663617): phosphatidylinositol 3-kinase regulatory subunit alpha isoform X3 [K02649]
PPP2R2B (103663691): serine/threonine-protein phosphatase 2A 55 kDa regulatory subunit B beta isoform isoform X1 [K04354]
IL4 (103663832): interleukin-4 [K05430]
IL5 (103663836): interleukin-5 [K05428]
NFKBIE (103664144): NF-kappa-B inhibitor epsilon [K05872]
PPP2R5D (103664157): serine/threonine-protein phosphatase 2A 56 kDa regulatory subunit delta isoform [K11584]
ITK (103664542): tyrosine-protein kinase ITK/TSK [K07363; EC 2.7.10.2]
LCP2 (103664784): lymphocyte cytosolic protein 2 [K07361]
KRAS (103665244): GTPase KRas isoform X1 [K07827]
SOS2 (103665409): son of sevenless homolog 2 isoform X1 [K03099]
MAPK14 (103665451): mitogen-activated protein kinase 14 isoform X1 [K04441; EC 2.7.11.24]
MAPK13 (103665538): mitogen-activated protein kinase 13 [K04441; EC 2.7.11.24]
GRB2 (103665736): growth factor receptor-bound protein 2 [K04364]
MAP3K14 (103665883): mitogen-activated protein kinase kinase kinase 14 isoform X1 [K04466; EC 2.7.11.25]
NFKBIA (103666055): NF-kappa-B inhibitor alpha [K04734]
PPP2R3C (103666113): serine/threonine-protein phosphatase 2A regulatory subunit B'' subunit gamma isoform X1 [K11583]
PPP2R3B (103666328): serine/threonine-protein phosphatase 2A regulatory subunit B'' subunit beta [K11583]
LCK (103666444): tyrosine-protein kinase Lck [K05856; EC 2.7.10.2]
CDC42 (103666578): cell division control protein 42 homolog [K04393]
AKT3 (103666688): RAC-gamma serine/threonine-protein kinase isoform X1 [K04456; EC 2.7.11.1]
PIK3CD (103666874): phosphatidylinositol 4,5-bisphosphate 3-kinase catalytic subunit delta isoform [K00922; EC 2.7.1.153]
CD247 (103667447): T-cell surface glycoprotein CD3 zeta chain isoform X1 [K06453]
PPP3CB (103667825): serine/threonine-protein phosphatase 2B catalytic subunit beta isoform isoform X1 [K04348; EC 3.1.3.16]
MAPK8 (103667893): mitogen-activated protein kinase 8 isoform X1 [K04440; EC 2.7.11.24]
PDPK1 (103668498): 3-phosphoinositide-dependent protein kinase 1 isoform X1 [K06276; EC 2.7.11.1]
103669173: LOW QUALITY PROTEIN: GTPase HRas-like [K02833]
MAPK1 (103669286): mitogen-activated protein kinase 1 [K04371; EC 2.7.11.24]
NRAS (103669422): GTPase NRas [K07828]
RAF1 (103669540): RAF proto-oncogene serine/threonine-protein kinase isoform X1 [K04366; EC 2.7.11.1]
PLCG1 (103669754): 1-phosphatidylinositol 4,5-bisphosphate phosphodiesterase gamma-1 isoform X1 [K01116; EC 3.1.4.11]
NFATC2 (103669832): nuclear factor of activated T-cells, cytoplasmic 2 isoform X1 [K17332]
CARD11 (103670075): caspase recruitment domain-containing protein 11 isoform X1 [K07367]
CSF2 (103670505): granulocyte-macrophage colony-stimulating factor isoform X1 [K05427]
NCK2 (103670625): cytoplasmic protein NCK2 isoform X1 [K19862]
PIK3R3 (103670766): phosphatidylinositol 3-kinase regulatory subunit gamma [K02649]
JUN (103670861): transcription factor AP-1 [K04448]
FOS (103671011): proto-oncogene c-Fos [K04379]
HRAS (103671035): GTPase HRas isoform X3 [K02833]
103671189: tyrosine-protein kinase ZAP-70 [K07360; EC 2.7.10.2]
PPP3R1 (103671340): calcineurin subunit B type 1 [K06268]
CD8A (103671471): T-cell surface glycoprotein CD8 alpha chain isoform X1 [K06458]
CD8B (103671473): T-cell surface glycoprotein CD8 beta chain isoform X1 [K06459]
SOS1 (103671891): son of sevenless homolog 1 isoform X1 [K03099]
PPP2R5E (103672380): serine/threonine-protein phosphatase 2A 56 kDa regulatory subunit epsilon isoform isoform X1 [K11584]
PPP2R5A (103672470): serine/threonine-protein phosphatase 2A 56 kDa regulatory subunit alpha isoform [K11584]
TEC (103672715): tyrosine-protein kinase Tec isoform X1 [K07364; EC 2.7.10.2]
CD40LG (103672841): CD40 ligand [K03161]
PPP2R2A (103673291): serine/threonine-protein phosphatase 2A 55 kDa regulatory subunit B alpha isoform isoform X1 [K04354]
PPP3CC (103673318): serine/threonine-protein phosphatase 2B catalytic subunit gamma isoform isoform X1 [K04348; EC 3.1.3.16]
RASGRP1 (103673478): RAS guanyl-releasing protein 1 isoform X1 [K04350]
PAK6 (103673553): serine/threonine-protein kinase PAK 6 [K05735; EC 2.7.11.1]
NFATC3 (103673717): nuclear factor of activated T-cells, cytoplasmic 3 isoform X1 [K17333]
MAPK11 (103674004): mitogen-activated protein kinase 11 [K04441; EC 2.7.11.24]
MAPK12 (103674115): mitogen-activated protein kinase 12 [K04441; EC 2.7.11.24]
PAK5 (103674429): serine/threonine-protein kinase PAK 5 [K05736; EC 2.7.11.1]
RHOA (103674825): transforming protein RhoA [K04513]
PIK3R2 (103675162): phosphatidylinositol 3-kinase regulatory subunit beta [K02649]
VAV3 (103675192): guanine nucleotide exchange factor VAV3 isoform X1 [K05730]
PIK3CA (103676125): phosphatidylinositol 4,5-bisphosphate 3-kinase catalytic subunit alpha isoform [K00922; EC 2.7.1.153]
PRKCQ (103676251): protein kinase C theta type isoform X1 [K18052; EC 2.7.11.13]
MALT1 (103676304): mucosa-associated lymphoid tissue lymphoma translocation protein 1 isoform X1 [K07369; EC 3.4.22.-]
GRAP2 (103676366): GRB2-related adapter protein 2 isoform X1 [K07366]
AKT1 (103676878): RAC-alpha serine/threonine-protein kinase [K04456; EC 2.7.11.1]
MAPK10 (103676947): mitogen-activated protein kinase 10 isoform X1 [K04440; EC 2.7.11.24]
FYN (103676988): tyrosine-protein kinase Fyn isoform X1 [K05703; EC 2.7.10.2]
IKBKB (103677059): inhibitor of nuclear factor kappa-B kinase subunit beta [K07209; EC 2.7.11.10]
CBLB (103677350): E3 ubiquitin-protein ligase CBL-B isoform X1 [K22517; EC 2.3.2.27]
PPP3CA (103677943): serine/threonine-protein phosphatase 2B catalytic subunit alpha isoform isoform X1 [K04348; EC 3.1.3.16]
NFKB1 (103677947): nuclear factor NF-kappa-B p105 subunit isoform X1 [K02580]
PAK1 (103678069): serine/threonine-protein kinase PAK 1 [K04409; EC 2.7.11.1]
PPP3R2 (103678534): calcineurin subunit B type 2 [K06268]
PIK3CB (103678592): phosphatidylinositol 4,5-bisphosphate 3-kinase catalytic subunit beta isoform isoform X1 [K00922; EC 2.7.1.153]
GSK3B (103678785): glycogen synthase kinase-3 beta isoform X2 [K03083; EC 2.7.11.26]
NCK1 (103678792): cytoplasmic protein NCK1 isoform X2 [K07365]
PPP2R3A (103678867): serine/threonine-protein phosphatase 2A regulatory subunit B'' subunit alpha [K11583]
DLG1 (103678920): disks large homolog 1 isoform X1 [K12076]
PAK2 (103678928): serine/threonine-protein kinase PAK 2 [K04410; EC 2.7.11.1]
MAP2K1 (103679064): dual specificity mitogen-activated protein kinase kinase 1 [K04368; EC 2.7.12.2]
PPP2R5B (103679434): serine/threonine-protein phosphatase 2A 56 kDa regulatory subunit beta isoform isoform X1 [K11584]
RELA (103679584): transcription factor p65 [K04735]
IKBKG (103679680): NF-kappa-B essential modulator isoform X1 [K07210]
PAK3 (103679739): serine/threonine-protein kinase PAK 3 [K05733; EC 2.7.11.1]
VAV2 (103679942): guanine nucleotide exchange factor VAV2 [K05730]
MAPK9 (103679990): mitogen-activated protein kinase 9 isoform X1 [K04440; EC 2.7.11.24]
VAV1 (103681714): proto-oncogene vav isoform X1 [K05730]
MAP2K2 (103681834): dual specificity mitogen-activated protein kinase kinase 2 [K04369; EC 2.7.12.2]
MAP2K7 (103681888): LOW QUALITY PROTEIN: dual specificity mitogen-activated protein kinase kinase 7 [K04431; EC 2.7.12.2]
103682087: tyrosine-protein phosphatase non-receptor type 11-like [K07293; EC 3.1.3.48]
TNF (103682322): tumor necrosis factor [K03156]
PPP2CA (121100753): serine/threonine-protein phosphatase 2A catalytic subunit alpha isoform [K04382; EC 3.1.3.16]

Compounds on the reference map, across all species
Calcium cation; Diacylglycerol; D-myo-Inositol 1,4,5-trisphosphate; Phosphatidylinositol-3,4,5-trisphosphate

Name of this pathway: T cell receptor signaling pathway - Ursus maritimus (polar bear)
KEGG pathway umr04660
Class: Organismal Systems > Immune system

Activation of T lymphocytes is a key event for an efficient response of the immune system. It requires the involvement of the T-cell receptor (TCR) as well as costimulatory molecules such as CD28. Engagement of these receptors through the interaction with a foreign antigen associated with major histocompatibility complex molecules and CD28 counter-receptors B7.1/B7.2, respectively, results in a series of signaling cascades. These cascades comprise an array of protein-tyrosine kinases, phosphatases, GTP-binding proteins and adaptor proteins that regulate generic and specialised functions, leading to T-cell proliferation, cytokine production and differentiation into effector cells.

Related pathways
MAPK signaling pathway; Calcium signaling pathway; NF-kappa B signaling pathway; Ubiquitin mediated proteolysis; PI3K-Akt signaling pathway; Cell adhesion molecules; Regulation of actin cytoskeleton
